Organism: Qipengyuania flava 21-3, genome GCF_008932225.1 (Alphaproteobacteria); 15 of 15 orthologous groups of one pathway present.

- NuoB, NADH:ubiquinone oxidoreductase 20 kD subunit (chain B) or related Fe-S oxidoreductase (COG0377; EC 7.1.1.2): D0Y83_RS11430 (WP_067506902.1, 188 aa)
- NuoD, NADH:ubiquinone oxidoreductase 49 kD subunit (chain D) (COG0649; EC 7.1.1.2): D0Y83_RS11415 (WP_067466473.1, 405 aa)
- NuoK, NADH:ubiquinone oxidoreductase subunit 11 or 4L (chain K) (COG0713; EC 7.1.1.2): D0Y83_RS11380 (WP_067466492.1, 101 aa)
- NuoA, NADH:ubiquinone oxidoreductase subunit 3 (chain A) (COG0838; EC 7.1.1.2): D0Y83_RS11435 (WP_067466461.1, 124 aa)
- NuoJ, NADH:ubiquinone oxidoreductase subunit 6 (chain J) (COG0839; EC 7.1.1.2): D0Y83_RS11385 (WP_067466489.1, 206 aa)
- NuoC, NADH:ubiquinone oxidoreductase 27 kD subunit (chain C) (COG0852; EC 7.1.1.2): D0Y83_RS11425 (WP_151885935.1, 291 aa)
- NuoH, NADH:ubiquinone oxidoreductase subunit 1 (chain H) (COG1005; EC 7.1.1.2): D0Y83_RS11395 (WP_067506916.1, 348 aa)
- NuoN, NADH:ubiquinone oxidoreductase subunit 2 (chain N) (COG1007; EC 7.1.1.2): D0Y83_RS11365 (WP_151885929.1, 487 aa)
- NuoM, NADH:ubiquinone oxidoreductase subunit 4 (chain M) (COG1008; EC 7.1.1.2): D0Y83_RS11370 (WP_192796885.1, 518 aa)
- NuoL, Membrane H+-translocase/NADH:ubiquinone oxidoreductase subunit 5 (chain L)/Multisubunit Na+/H+ antiporter, MnhA subunit (COG1009; EC 7.1.1.2): D0Y83_RS11375 (WP_151885931.1, 663 aa)
- NuoG, NADH dehydrogenase/NADH:ubiquinone oxidoreductase 75 kD subunit (chain G) (COG1034; EC 7.1.1.2): D0Y83_RS11400 (WP_151885932.1, 669 aa)
- NuoI, Formate hydrogenlyase subunit 6/NADH:ubiquinone oxidoreductase 23 kD subunit (chain I) (COG1143; EC 7.1.1.2): D0Y83_RS11390 (WP_050601230.1, 161 aa)
- NuoF, NADH:ubiquinone oxidoreductase, NADH-binding 51 kD subunit (chain F) (COG1894; EC 7.1.1.2): D0Y83_RS11405 (WP_067466479.1, 430 aa)
- NuoE, NADH:ubiquinone oxidoreductase 24 kD subunit (chain E) (COG1905; EC 7.1.1.2): D0Y83_RS11410 (WP_151885933.1, 222 aa)
- NDUFA12, NADH:ubiquinone oxidoreductase NDUFA12 subunit (Leigh syndrome) (COG3761): D0Y83_RS15530 (WP_067468759.1, 132 aa)

Pathway or system: NADH dehydrogenase.
